Phosphatidylethanolamine biosynthesis in Clarias magur

Class: Phospholipid metabolism. Proteins placed by automatic annotation (unreviewed entries).

Other members. Genes: pcyt2 (DAT39_007592, A0A8J4UT59), pisd (DAT39_000743, A0A8J4UXL3)
